A KEGG organism pathway
Organism: Neisseria flavescens (Prokaryotes > Bacteria > Betaproteobacteria > Neisseria)
Derived from the reference map by orthology, which does not show that the pathway is active here.

[Reactions]
D-Glucose 1-phosphate => dTDP-glucose. dTTP + D-Glucose 1-phosphate <=> Diphosphate + dTDP-glucose (R02328, EC 2.7.7.24). Catalysed by glucose-1-phosphate thymidylyltransferase: rfbA (FAH67_08985).
dTDP-glucose => dTDP-4-oxo-6-deoxy-D-glucose. dTDP-glucose <=> dTDP-4-oxo-6-deoxy-D-glucose + H2O (R06513, EC 4.2.1.46). Catalysed by dTDP-glucose 4,6-dehydratase: rfbB (FAH67_08990).

The pathway described above: Acarbose and validamycin biosynthesis - Neisseria flavescens
KEGG pathway nfv00525
Class: Metabolism > Biosynthesis of other secondary metabolites
